Organism: Cryomyces minteri. Proteins placed by automatic annotation (unreviewed entries).

Sub-pathway: (R,R)-butane-2,3-diol from pyruvate
Step 2 of 3: acetolactate decarboxylase (EC 4.1.1.5). Genes: B0A49_10244 (A0A4U0WWJ0), B0A49_13893 (A0A4V5N9P0), B0A49_13145 (A0A4V5NDA0)
  (2S)-2-acetolactate + H(+) = (R)-acetoin + CO2 [RHEA:21580]

Pathway: (R,R)-butane-2,3-diol biosynthesis (polyol metabolism) in Cryomyces minteri.
